Cysteine biosynthesis in Gracilinema caldarium DSM 7334

Genome GCF_000219725.1 (Spirochaetota); 2 of 8 orthologous groups present.

- CysE, Serine acetyltransferase (COG1045; EC 2.3.1.30): SPICA_RS02825 (WP_013968029.1, 295 aa)
  L-serine + acetyl-CoA = O-acetyl-L-serine + CoA
- CysK, Cysteine synthase (COG0031; EC 2.5.1.47): SPICA_RS10630 (WP_013969506.1, 311 aa)
  O-acetyl-L-serine + hydrogen sulfide = L-cysteine + acetate
Not found in this genome: CysN (COG2895), MET3 (COG2046), CysC (COG0529), CysH (COG0175), CysJ (COG0369), CysI (COG0155)
